One subsystem of Path2Models BMID000000141102, a genome-scale metabolic model of Pelotomaculum thermopropionicum (strain DSM 13744 / JCM 10971 / SI): 43 reactions and 10 genes.
The model assigns no subsystems; reactions are grouped by the KEGG pathway of their KEGG reaction, so a group may be only a fragment of its pathway. Arrows are two-way because the pipeline did not curate directions.

1. Hexadecanoyl-[acyl-carrier protein]:malonyl-CoA C-acyltransferase(decarboxylating, oxoacyl- and enoyl-reducing), EC 1.3.1.9, 2.3.1.86
   H(+) + NADH(2-) + trans-Hexadec-2-enoyl-[acp] ⇌ NAD(+) + palmitoyl-[acyl-carrier protein]  (intracellular)
   Genes: PTH_1744

2. R07762, EC 2.3.1.179, 2.3.1.199, 2.3.1.41
   CO(2) + 3-Oxostearoyl-[acp] + holo-[acyl-carrier protein] ⇌ carboxyacetyl-[acyl-carrier protein] + palmitoyl-[acyl-carrier protein]  (intracellular)
   Genes: PTH_1739

3. Hexadecanoyl-[acyl-carrier protein:malonyl-CoA C-acyltransferase(decarboxylating, oxoacyl- and enoyl-reducing and thioester-hydrolysing), EC 1.3.1.10, 2.3.1.85
   H(+) + trans-Hexadec-2-enoyl-[acp] + NADPH ⇌ NADP(+) + palmitoyl-[acyl-carrier protein]  (intracellular)
   Genes: PTH_1744

4. R07763, EC 1.1.1.100
   H(+) + 3-Oxostearoyl-[acp] + NADPH ⇌ 3-Hydroxyoctadecanoyl-[acp] + NADP(+)  (intracellular)
   Genes: PTH_1742

5. R07764, EC 4.2.1.134
   H2O + (2E)-Octadecenoyl-[acp] ⇌ 3-Hydroxyoctadecanoyl-[acp]  (intracellular)
   Genes: PTH_2770

6. (3R)-3-Hydroxypalmitoyl-[acyl-carrier-protein]:NADP+ oxidoreductase, EC 1.1.1.100, 2.3.1.85, 2.3.1.86
   H(+) + 3-oxopalmitoyl-[acyl-carrier protein] + NADPH ⇌ (3R)-3-Hydroxypalmitoyl-[acyl-carrier protein] + NADP(+)  (intracellular)
   Genes: PTH_1742

7. (3R)-3-Hydroxypalmitoyl-[acyl-carrier-protein] hydro-lyase, EC 2.3.1.85, 2.3.1.86, 4.2.1.59, 4.2.1.61
   H2O + trans-Hexadec-2-enoyl-[acp] ⇌ (3R)-3-Hydroxypalmitoyl-[acyl-carrier protein]  (intracellular)
   Genes: PTH_2770

8. (3R)-3-Hydroxytetradecanoyl-[acyl-carrier-protein]:NADP+ oxidoreductase, EC 1.1.1.100, 2.3.1.85, 2.3.1.86
   H(+) + 3-Oxotetradecanoyl-[acp] + NADPH ⇌ (3R)-3-Hydroxytetradecanoyl-[acyl-carrier protein] + NADP(+)  (intracellular)
   Genes: PTH_1742

9. (3R)-3-Hydroxypalmitoyl-[acyl-carrier-protein] hydro-lyase, EC 2.3.1.85, 2.3.1.86, 4.2.1.59, 4.2.1.61
   H2O + trans-Tetradec-2-enoyl-[acp] ⇌ (3R)-3-Hydroxytetradecanoyl-[acyl-carrier protein]  (intracellular)
   Genes: PTH_2770

10. (3R)-3-Hydroxydodecanoyl-[acyl-carrier-protein]:NADP+ oxidoreductase, EC 1.1.1.100, 2.3.1.85, 2.3.1.86
   H(+) + 3-Oxododecanoyl-[acp] + NADPH ⇌ (R)-3-Hydroxydodecanoyl-[acp] + NADP(+)  (intracellular)
   Genes: PTH_1742

11. (3R)-3-Hydroxybutanoyl-[acyl-carrier-protein] hydro-lyase, EC 2.3.1.85, 2.3.1.86, 4.2.1.58, 4.2.1.59, 4.2.1.60, 4.2.1.61
   H2O + trans-Dodec-2-enoyl-[acp] ⇌ (R)-3-Hydroxydodecanoyl-[acp]  (intracellular)
   Genes: PTH_2770

12. (3R)-3-Hydroxydecanoyl-[acyl-carrier-protein]:NADP+ oxidoreductase, EC 1.1.1.100, 2.3.1.85, 2.3.1.86
   H(+) + 3-Oxodecanoyl-[acp] + NADPH ⇌ (3R)-3-Hydroxydecanoyl-[acyl-carrier protein] + NADP(+)  (intracellular)
   Genes: PTH_1742

13. (3R)-3-Hydroxybutanoyl-[acyl-carrier-protein] hydro-lyase, EC 2.3.1.85, 2.3.1.86, 4.2.1.58, 4.2.1.59, 4.2.1.60, 4.2.1.61
   H2O + trans-Dec-2-enoyl-[acp] ⇌ (3R)-3-Hydroxydecanoyl-[acyl-carrier protein]  (intracellular)
   Genes: PTH_2770

14. (3R)-3-Hydroxyoctanoyl-[acyl-carrier-protein]:NADP+ oxidoreductase, EC 1.1.1.100, 2.3.1.85, 2.3.1.86
   H(+) + 3-Oxooctanoyl-[acp] + NADPH ⇌ (3R)-3-Hydroxyoctanoyl-[acyl-carrier protein] + NADP(+)  (intracellular)
   Genes: PTH_1742

15. (3R)-3-Hydroxybutanoyl-[acyl-carrier-protein] hydro-lyase, EC 2.3.1.85, 2.3.1.86, 4.2.1.58, 4.2.1.59, 4.2.1.61
   H2O + trans-Oct-2-enoyl-[acp] ⇌ (3R)-3-Hydroxyoctanoyl-[acyl-carrier protein]  (intracellular)
   Genes: PTH_2770

16. (3R)-3-Hydroxyhexanoyl-[acyl-carrier-protein]:NADP+ oxidoreductase, EC 1.1.1.100, 2.3.1.85, 2.3.1.86
   H(+) + 3-Oxohexanoyl-[acp] + NADPH ⇌ (R)-3-Hydroxyhexanoyl-[acp] + NADP(+)  (intracellular)
   Genes: PTH_1742

17. (3R)-3-Hydroxybutanoyl-[acyl-carrier-protein] hydro-lyase, EC 2.3.1.85, 2.3.1.86, 4.2.1.58, 4.2.1.59
   H2O + trans-Hex-2-enoyl-[acp] ⇌ (R)-3-Hydroxyhexanoyl-[acp]  (intracellular)
   Genes: PTH_2770

18. (3R)-3-Hydroxybutanoyl-[acyl-carrier protein]:NADP+ oxidoreductase, EC 1.1.1.100, 2.3.1.85, 2.3.1.86
   H(+) + acetoacetyl-[acyl-carrier protein] + NADPH ⇌ NADP(+) + (3R)-3-Hydroxybutanoyl-[acyl-carrier protein]  (intracellular)
   Genes: PTH_1742

19. (3R)-3-Hydroxybutanoyl-[acyl-carrier-protein] hydro-lyase, EC 4.2.1.58, 4.2.1.59
   H2O + But-2-enoyl-[acyl-carrier protein] ⇌ (3R)-3-Hydroxybutanoyl-[acyl-carrier protein]  (intracellular)
   Genes: PTH_2770

20. Tetradecanoyl-[acyl-carrier protein]:malonyl-CoA C-acyltransferase(decarboxylating, oxoacyl- and enoyl-reducing and thioester-hydrolysing), EC 1.3.1.10, 2.3.1.85
   H(+) + trans-Tetradec-2-enoyl-[acp] + NADPH ⇌ NADP(+) + myristoyl-[acyl-carrier protein]  (intracellular)
   Genes: PTH_1744

21. Tetradecanoyl-[acyl-carrier protein]:malonyl-CoA C-acyltransferase(decarboxylating, oxoacyl- and enoyl-reducing), EC 1.3.1.9, 2.3.1.86
   H(+) + NADH(2-) + trans-Tetradec-2-enoyl-[acp] ⇌ myristoyl-[acyl-carrier protein] + NAD(+)  (intracellular)
   Genes: PTH_1744

22. Tetradecanoyl-[acyl-carrier protein]:malonyl-[acyl-carrier-protein] C-acyltransferase (decarboxylating), EC 2.3.1.179, 2.3.1.180, 2.3.1.41, 2.3.1.85, 2.3.1.86
   CO(2) + 3-oxopalmitoyl-[acyl-carrier protein] + holo-[acyl-carrier protein] ⇌ carboxyacetyl-[acyl-carrier protein] + myristoyl-[acyl-carrier protein]  (intracellular)
   Genes: PTH_1739

23. Acyl-[acyl-carrier-protein]:malonyl-[acyl-carrier-protein] C-acyltransferase (decarboxylating), EC 2.3.1.179, 2.3.1.180, 2.3.1.41, 2.3.1.85, 2.3.1.86
   acetyl-[acyl-carrier protein] + carboxyacetyl-[acyl-carrier protein] ⇌ acetoacetyl-[acyl-carrier protein] + CO(2) + holo-[acyl-carrier protein]  (intracellular)
   Genes: PTH_1745 or PTH_1739

24. acetyl-CoA:[acyl-carrier-protein] S-acetyltransferase, EC 2.3.1.179, 2.3.1.180, 2.3.1.38, 2.3.1.41, 2.3.1.85, 2.3.1.86
   CoA + acetyl-[acyl-carrier protein] ⇌ acetyl-CoA(4-) + holo-[acyl-carrier protein]  (intracellular)
   Genes: PTH_1745

25. dodecanoyl-[acyl-carrier-protein]:malonyl-[acyl-carrier-protein] C-acyltransferase (decarboxylating), EC 2.3.1.179, 2.3.1.180, 2.3.1.41, 2.3.1.85, 2.3.1.86
   CO(2) + 3-Oxotetradecanoyl-[acp] + holo-[acyl-carrier protein] ⇌ carboxyacetyl-[acyl-carrier protein] + a dodecanoyl-[acp]  (intracellular)
   Genes: PTH_1739

26. Dodecanoyl-[acyl-carrier protein]:malonyl-CoA C-acyltransferase(decarboxylating, oxoacyl- and enoyl-reducing), EC 1.3.1.9, 2.3.1.86
   H(+) + NADH(2-) + trans-Dodec-2-enoyl-[acp] ⇌ a dodecanoyl-[acp] + NAD(+)  (intracellular)
   Genes: PTH_1744

27. Dodecanoyl-[acyl-carrier protein]: malonyl-CoA C-acyltransferase(decarboxylating, oxoacyl- and enoyl-reducing and thioester-hydrolysing), EC 1.3.1.10, 2.3.1.85
   H(+) + trans-Dodec-2-enoyl-[acp] + NADPH ⇌ NADP(+) + a dodecanoyl-[acp]  (intracellular)
   Genes: PTH_1744

28. Decanoyl-[acyl-carrier protein]:malonyl-CoA C-acyltransferase(decarboxylating, oxoacyl- and enoyl-reducing and thioester-hydrolysing), EC 1.3.1.10, 2.3.1.85
   H(+) + trans-Dec-2-enoyl-[acp] + NADPH ⇌ decanoyl-[acyl-carrier protein] + NADP(+)  (intracellular)
   Genes: PTH_1744

29. Decanoyl-[acyl-carrier protein]:malonyl-CoA C-acyltransferase(decarboxylating, oxoacyl- and enoyl-reducing), EC 1.3.1.9, 2.3.1.86
   H(+) + NADH(2-) + trans-Dec-2-enoyl-[acp] ⇌ decanoyl-[acyl-carrier protein] + NAD(+)  (intracellular)
   Genes: PTH_1744

30. Decanoyl-[acyl-carrier protein]:malonyl-[acyl-carrier-protein] C-acyltransferase (decarboxylating), EC 2.3.1.179, 2.3.1.180, 2.3.1.41, 2.3.1.85, 2.3.1.86
   CO(2) + 3-Oxododecanoyl-[acp] + holo-[acyl-carrier protein] ⇌ decanoyl-[acyl-carrier protein] + carboxyacetyl-[acyl-carrier protein]  (intracellular)
   Genes: PTH_1739

31. Octanoyl-[acyl-carrier protein]:malonyl-[acyl-carrier-protein] C-acyltransferase (decarboxylating), EC 2.3.1.179, 2.3.1.180, 2.3.1.41, 2.3.1.85, 2.3.1.86
   CO(2) + 3-Oxodecanoyl-[acp] + holo-[acyl-carrier protein] ⇌ carboxyacetyl-[acyl-carrier protein] + octanoyl-[acyl-carrier protein]  (intracellular)
   Genes: PTH_1739

32. hexanoyl-[acyl-carrier protein]:malonyl-[acyl-carrier-protein] C-acyltransferase (decarboxylating), EC 2.3.1.179, 2.3.1.180, 2.3.1.41, 2.3.1.85, 2.3.1.86
   CO(2) + 3-Oxooctanoyl-[acp] + holo-[acyl-carrier protein] ⇌ carboxyacetyl-[acyl-carrier protein] + Hexanoyl-[acp]  (intracellular)
   Genes: PTH_1739

33. Hexanoyl-[acyl-carrier protein]:malonyl-CoA C-acyltransferase(decarboxylating, oxoacyl- and enoyl-reducing), EC 1.3.1.9, 2.3.1.86
   H(+) + NADH(2-) + trans-Hex-2-enoyl-[acp] ⇌ Hexanoyl-[acp] + NAD(+)  (intracellular)
   Genes: PTH_1744

34. Hexanoyl-[acyl-carrier protein]:oxoacyl- and enoyl-reducing and thioester-hydrolysing), EC 1.3.1.10, 2.3.1.85
   H(+) + trans-Hex-2-enoyl-[acp] + NADPH ⇌ Hexanoyl-[acp] + NADP(+)  (intracellular)
   Genes: PTH_1744

35. Octanoyl-[acyl-carrier protein]:malonyl-CoA C-acyltransferase(decarboxylating, oxoacyl- and enoyl-reducing and thioester-hydrolysing), EC 1.3.1.10, 2.3.1.85
   H(+) + trans-Oct-2-enoyl-[acp] + NADPH ⇌ NADP(+) + octanoyl-[acyl-carrier protein]  (intracellular)
   Genes: PTH_1744

36. Butyryl-[acyl-carrier protein]:malonyl-CoA C-acyltransferase(decarboxylating, oxoacyl- and enoyl-reducing and thioester-hydrolysing), EC 1.3.1.10
   H(+) + But-2-enoyl-[acyl-carrier protein] + NADPH ⇌ Butyryl-[acp] + NADP(+)  (intracellular)
   Genes: PTH_1744

37. Butyryl-[acyl-carrier protein]:malonyl-CoA C-acyltransferase(decarboxylating, oxoacyl- and enoyl-reducing), EC 1.3.1.9, 2.3.1.86
   H(+) + NADH(2-) + But-2-enoyl-[acyl-carrier protein] ⇌ Butyryl-[acp] + NAD(+)  (intracellular)
   Genes: PTH_1744

38. butyryl-[acyl-carrier protein]:malonyl-[acyl-carrier-protein] C-acyltransferase (decarboxylating), EC 2.3.1.179, 2.3.1.180, 2.3.1.41, 2.3.1.85, 2.3.1.86
   CO(2) + 3-Oxohexanoyl-[acp] + holo-[acyl-carrier protein] ⇌ carboxyacetyl-[acyl-carrier protein] + Butyryl-[acp]  (intracellular)
   Genes: PTH_1739

39. Malonyl-CoA:[acyl-carrier-protein] S-malonyltransferase, EC 2.3.1.0, 2.3.1.39, 2.3.1.85, 2.3.1.86
   CoA + carboxyacetyl-[acyl-carrier protein] ⇌ malonyl-CoA(5-) + holo-[acyl-carrier protein]  (intracellular)
   Genes: PTH_1743

40. Acetyl-CoA:carbon-dioxide ligase (ADP-forming), EC 6.4.1.2
   H(+) + malonyl-CoA(5-) + ADP + phosphate ⇌ acetyl-CoA(4-) + ATP + bicarbonate  (intracellular)
   Genes: PTH_1175 or PTH_2216 or PTH_2217

41. Octanoyl-[acyl-carrier protein]:malonyl-CoA C-acyltransferase(decarboxylating, oxoacyl- and enoyl-reducing), EC 1.3.1.9, 2.3.1.86
   H(+) + NADH(2-) + trans-Oct-2-enoyl-[acp] ⇌ NAD(+) + octanoyl-[acyl-carrier protein]  (intracellular)
   Genes: PTH_1744

42. R07765, EC 1.3.1.93
   H(+) + NADH(2-) + (2E)-Octadecenoyl-[acp] ⇌ Octadecanoyl-[acyl-carrier protein] + NAD(+)  (intracellular)
   Genes: PTH_1744

43. Palmitate:CoA ligase (AMP-forming), EC 6.2.1.12, 6.2.1.3
   diphosphate(3-) + AMP + palmitoyl-CoA ⇌ palmitate + CoA + ATP  (intracellular)
   Genes: PTH_1376

Genes: PTH_1744, PTH_2770, PTH_1739, PTH_1742, PTH_1745, PTH_1743, PTH_1376, PTH_1175, PTH_2216, PTH_2217

Subsystem: Fatty acid biosynthesis